Organism: Haloprofundus halobius SEDH52, genome GCF_020097835.1 (Euryarchaeota); 6 of 9 orthologous groups of one pathway present.

- FolE2, GTP cyclohydrolase II (COG1469; EC 3.5.4.16): LAQ74_RS02190 (WP_224334488.1, 310 aa)
- NIF3, GTP cyclohydrolase II (COG0327; EC 3.5.4.16): LAQ74_RS02420 (WP_224337347.1, 255 aa), LAQ74_RS18665 (WP_224337710.1, 283 aa)
- PhoA, Alkaline phosphatase (COG1785; EC 3.1.3.1): LAQ74_RS14725 (WP_224333280.1, 527 aa)
- FolP, Dihydropteroate synthase (COG0294; EC 2.5.1.15): LAQ74_RS04600 (WP_224335522.1, 389 aa), LAQ74_RS09370 (WP_224332287.1, 824 aa)
- FolC, Folylpolyglutamate synthase/Dihydrofolate synthase (COG0285; EC 6.3.2.12;EC 6.3.2.17): LAQ74_RS09370 (WP_224332287.1, 824 aa)
- FolA, Dihydrofolate reductase (COG0262; EC 1.5.1.3): LAQ74_RS04300 (WP_224337380.1, 190 aa), LAQ74_RS04685 (WP_224335560.1, 177 aa), LAQ74_RS17870 (WP_224338060.1, 218 aa)
Not found in this genome: FolE (COG0302), FolB (COG1539), FolK (COG0801)

Pathway or system: Folate biosynthesis.
